Two-component system - Methanogenic archaeon ISO4-H5
KEGG pathway marc02020
Organism: Methanogenic archaeon ISO4-H5 (Prokaryotes > Archaea > Thermoplasmatota > unclassified Thermoplasmata)
The steps and any description are KEGG's general ones. This genome's genes are matched to them by orthology.
Class: Environmental Information Processing > Signal transduction

Two-component signal transduction systems enable bacteria to sense, respond, and adapt to changes in their environment or in their intracellular state. Each two-component system consists of a sensor protein-histidine kinase (HK) and a response regulator (RR). In the prototypical two-component pathway, the sensor HK phosphorylates its own conserved His residue in response to a signal(s) in the environment. Subsequently, the phosphoryl group of HK is transferred onto a specific Asp residue on the RR. The activated RR can then effect changes in cellular physiology, often by regulating gene expression. Two-component pathways thus often enable cells to sense and respond to stimuli by inducing changes in transcription.

## Genes
- AR505_1122: hypothetical protein [K18347; EC 1.1.1.-]
- AR505_1780: malate dehydrogenase Mdh [K00027; EC 1.1.1.38]
- AR505_0206: nitrogen regulatory protein P-II GlnK [K04751]
- AR505_0091: glutamine synthetase GlnA [K01915; EC 6.3.1.2]
- AR505_0004: acetyl-CoA C-acetyltransferase [K00626; EC 2.3.1.9]
- AR505_0602: acetyl-CoA acetyltransferase [K00626; EC 2.3.1.9]
- AR505_0609: low molecular weight phosphotyrosine protein phosphatase [K25307; EC 3.1.3.48]
- AR505_0624: protein-tyrosine phosphatase [K25307; EC 3.1.3.48]
